Aeromonas_bestiarum_S24_bc24_testmultiplegenomes (TheMEMOLab/SalmonMicrobialGenomeAtlas_SMGA): Phenylalanine metabolism
Organism: Aeromonas bestiarum
5 reactions and 11 genes.
The model file names no subsystems; reactions are grouped by the subsystem or pathway that their identifiers have in BiGG, VMH, KEGG or MetaCyc, so a group may be only a fragment of its pathway.

1. acetaldehyde NAD plus oxidoreductase CoA acetylating, EC 1.2.1.10
   NAD+ + CoA + Acetaldehyde <=> H+ + NADH + Acetyl-CoA  (cytosol)
   Genes: (Aeromonas_bestiarum_S24_bc24__testmultiplegenomes.RAST.CDS.2450 or Aeromonas_bestiarum_S24_bc24__testmultiplegenomes.RAST.CDS.3614) or Aeromonas_bestiarum_S24_bc24__testmultiplegenomes.RAST.CDS.2450

2. L Phenylalanine 2 oxoglutarate aminotransferase, EC 2.6.1.1, 2.6.1.5, 2.6.1.57
   2-Oxoglutarate + L-Phenylalanine <=> L-Glutamate + Phenylpyruvate  (cytosol)
   Genes: Aeromonas_bestiarum_S24_bc24__testmultiplegenomes.RAST.CDS.4572 or Aeromonas_bestiarum_S24_bc24__testmultiplegenomes.RAST.CDS.2938 or (Aeromonas_bestiarum_S24_bc24__testmultiplegenomes.RAST.CDS.2218 or Aeromonas_bestiarum_S24_bc24__testmultiplegenomes.RAST.CDS.1376 or Aeromonas_bestiarum_S24_bc24__testmultiplegenomes.RAST.CDS.89)

3. Phenylpyruvate oxygen oxidoreductase hydroxylating decarboxylating, EC 1.13.11.27
   O2 + Phenylpyruvate => CO2 + 2-Hydroxyphenylacetate  (cytosol)
   Genes: Aeromonas_bestiarum_S24_bc24__testmultiplegenomes.RAST.CDS.2403

4. L Phenylalanine tetrahydrobiopterin oxygen oxidoreductase 4 hydroxylating, EC 1.14.16.1
   O2 + L-Phenylalanine + Tetrahydrobiopterin => H2O + L-Tyrosine + 6,7-Dihydrobiopterin  (cytosol)
   Genes: Aeromonas_bestiarum_S24_bc24__testmultiplegenomes.RAST.CDS.2582

5. S 3 hydroxyacyl CoA NAD plus oxidoreductase, EC 1.1.1.157, 1.1.1.35
   4 H+ + NAD+ + (3S)-3-Hydroxyadipyl-CoA <=> NADH + 3-Oxoadipyl-CoA  (cytosol)
   Genes: Aeromonas_bestiarum_S24_bc24__testmultiplegenomes.RAST.CDS.2980 or Aeromonas_bestiarum_S24_bc24__testmultiplegenomes.RAST.CDS.730

Genes: Aeromonas_bestiarum_S24_bc24__testmultiplegenomes.RAST.CDS.2450, Aeromonas_bestiarum_S24_bc24__testmultiplegenomes.RAST.CDS.3614, Aeromonas_bestiarum_S24_bc24__testmultiplegenomes.RAST.CDS.4572, Aeromonas_bestiarum_S24_bc24__testmultiplegenomes.RAST.CDS.2938, Aeromonas_bestiarum_S24_bc24__testmultiplegenomes.RAST.CDS.2218, Aeromonas_bestiarum_S24_bc24__testmultiplegenomes.RAST.CDS.1376, Aeromonas_bestiarum_S24_bc24__testmultiplegenomes.RAST.CDS.89, Aeromonas_bestiarum_S24_bc24__testmultiplegenomes.RAST.CDS.2403, Aeromonas_bestiarum_S24_bc24__testmultiplegenomes.RAST.CDS.2582, Aeromonas_bestiarum_S24_bc24__testmultiplegenomes.RAST.CDS.2980, Aeromonas_bestiarum_S24_bc24__testmultiplegenomes.RAST.CDS.730